# Oxidative phosphorylation - Pseudolactococcus carnosus
KEGG pathway lcar00190
Organism: Pseudolactococcus carnosus (Prokaryotes > Bacteria > Bacilli > Pseudolactococcus)
The steps and any description are KEGG's general ones. This genome's genes are matched to them by orthology.
Class: Metabolism > Energy metabolism

Genes
BHS00_03945: NADH dehydrogenase [K03885; EC 1.6.5.9]
BHS00_06655: F0F1 ATP synthase subunit alpha [K02111; EC 7.1.2.2, 7.2.2.1]
BHS00_06645: F0F1 ATP synthase subunit beta [K02112; EC 7.1.2.2, 7.2.2.1]
BHS00_06650: F0F1 ATP synthase subunit gamma [K02115]
BHS00_06660: ATP synthase F1 subunit delta [K02113]
BHS00_06640: F0F1 ATP synthase subunit epsilon [K02114]
BHS00_06670: F0F1 ATP synthase subunit A [K02108]
BHS00_06665: ATP synthase F0 subunit B [K02109]
BHS00_06675: ATP synthase F0 subunit C [K02110]
BHS00_01450: manganese-dependent inorganic pyrophosphatase [K15986; EC 3.6.1.1]

Modules complete in this genome
F-type ATPase, prokaryotes and chloroplasts (M00157)
